AGORA2 Victivallis vadensis DSM 14823: Fructose and mannose metabolism
Organism: Victivallis vadensis DSM 14823
14 reactions and 27 genes.

- D-Fructose 1-phosphate ⇌ Dihydroxyacetone phosphate + D-Glyceraldehyde in the cytosol. D-Fructose 1-Phosphate D-Glyceraldehyde-3-Phosphate-Lyase (EC 4.1.2.13), encoded by Victivallis_vadensis_DSM_14823__.RAST.CDS.903 or Victivallis_vadensis_DSM_14823__.RAST.CDS.261.
- L-Rhamnulose 1-phosphate ⇌ Dihydroxyacetone phosphate + (S)-lactaldehyde in the cytosol. Rhamnulose-1-phosphate aldolase (EC 4.1.2.19), no gene assigned.
- L-fucose ⇌ L-fuculose in the cytosol. L-fucose isomerase (EC 5.3.1.25), encoded by Victivallis_vadensis_DSM_14823__.RAST.CDS.2226.
- D-Mannitol 1-phosphate + NAD+ ⇌ D-Fructose 6-phosphate + H+ + NADH in the cytosol. mannitol-1-phosphate 5-dehydrogenase (EC 1.1.1.17), no gene assigned.
- D-Mannose 6-phosphate ⇌ D-Fructose 6-phosphate in the cytosol. Mannose-6-Phosphate Isomerase (EC 5.3.1.8), encoded by Victivallis_vadensis_DSM_14823__.RAST.CDS.1637 or Victivallis_vadensis_DSM_14823__.RAST.CDS.2941.
- GDP + H+ + D-Mannose 1-phosphate → GDP-alpha-D-mannose(2-) + phosphate in the cytosol. Mannose-1-Phosphate Guanylyltransferase (GDP) (EC 2.7.7.22), encoded by Victivallis_vadensis_DSM_14823__.RAST.CDS.2003.
- H2O + mannotriose (beta-1,4) ⇌ D-Galactose + Melibiose in the cytosol. Alpha-galactosidase (EC 3.2.1.22), encoded by Victivallis_vadensis_DSM_14823__.RAST.CDS.4137 or Victivallis_vadensis_DSM_14823__.RAST.CDS.3197 or Victivallis_vadensis_DSM_14823__.RAST.CDS.3801 or Victivallis_vadensis_DSM_14823__.RAST.CDS.1200 or Victivallis_vadensis_DSM_14823__.RAST.CDS.2970 or Victivallis_vadensis_DSM_14823__.RAST.CDS.360 or Victivallis_vadensis_DSM_14823__.RAST.CDS.3212 or Victivallis_vadensis_DSM_14823__.RAST.CDS.1230 or Victivallis_vadensis_DSM_14823__.RAST.CDS.2893.
- D-Mannitol + NAD+ ⇌ D-Fructose + H+ + NADH in the cytosol. D-mannitol dehydrogenase (EC 1.1.1.67, 1.1.1.11), encoded by Victivallis_vadensis_DSM_14823__.RAST.CDS.509.
- ATP + D-Fructose → ADP + D-Fructose 6-phosphate + H+ in the cytosol. Hexokinase (D-Fructose:ATP) (EC 2.7.1.1, 2.7.1.4), encoded by Victivallis_vadensis_DSM_14823__.RAST.CDS.1399.
- D-glucose ⇌ D-Fructose in the cytosol. xylose isomerase (EC 5.3.1.5), encoded by Victivallis_vadensis_DSM_14823__.RAST.CDS.2462.
- D-Mannose 1-phosphate ⇌ D-Mannose 6-phosphate in the cytosol. Phosphomannomutase (EC 5.4.2.8), encoded by Victivallis_vadensis_DSM_14823__.RAST.CDS.4131 or Victivallis_vadensis_DSM_14823__.RAST.CDS.1089.
- L-Rhamnose ⇌ L-Rhamnulose in the cytosol. L-rhamnose isomerase (EC 5.3.1.14), encoded by Victivallis_vadensis_DSM_14823__.RAST.CDS.4373 or Victivallis_vadensis_DSM_14823__.RAST.CDS.3014 or Victivallis_vadensis_DSM_14823__.RAST.CDS.3996 or Victivallis_vadensis_DSM_14823__.RAST.CDS.3995 or Victivallis_vadensis_DSM_14823__.RAST.CDS.53.
- ATP + L-Rhamnulose → ADP + H+ + L-Rhamnulose 1-phosphate in the cytosol. rhamnulokinase (EC 2.7.1.5), encoded by Victivallis_vadensis_DSM_14823__.RAST.CDS.3047.
- NAD+ + D-glucitol → D-Fructose + H+ + NADH in the cytosol. D-Sorbitol Dehydrogenase (D-Fructose Producing) (EC 1.1.1.14, 1.1.1.15), encoded by Victivallis_vadensis_DSM_14823__.RAST.CDS.2138.